Organism: Glycine max
Source: MapMan bin assignment (PLAZA 5.0)

Genes assigned to this bin (4):
- BZIP69 (bZIP transcription factor bZIP69)
- STF2 (transcription factor STF2)
- BZIP36 (bZIP transcription factor bZIP36)
- LOC100783826 (transcription factor HY5-like)

MapMan bin: External stimuli response > light > UV-B light > transcriptional regulator (HY5)
Identifier: 26.1.3.2
Parent bin: External stimuli response > light > UV-B light
